Nicotinate and nicotinamide metabolism - Chryseobacterium fluminis
KEGG pathway cflu00760
Organism: Chryseobacterium fluminis (Prokaryotes > Bacteria > Bacteroidota > Chryseobacterium)
The steps and any description are KEGG's general ones. This genome's genes are matched to them by orthology.
Class: Metabolism > Metabolism of cofactors and vitamins

NAD biosynthesis, aspartate => quinolinate => NAD (module M00115, complete in this genome):
1. L-Aspartate => Iminoaspartate. L-Aspartate + Oxygen <=> Iminoaspartate + Hydrogen peroxide (R00481, EC 1.4.3.16). Catalysed by L-aspartate oxidase: nadB (ODZ84_15510).
2. Iminoaspartate => Quinolinate. Quinolinate + 2 H2O + Orthophosphate <=> Iminoaspartate + Glycerone phosphate (R04292, EC 2.5.1.72). Catalysed by quinolinate synthase: nadA (ODZ84_10220).
3. Quinolinate => Nicotinate D-ribonucleotide. Nicotinate D-ribonucleotide + Diphosphate + CO2 <=> Quinolinate + 5-Phospho-alpha-D-ribose 1-diphosphate (R03348, EC 2.4.2.19). Catalysed by nicotinate-nucleotide pyrophosphorylase (carboxylating): nadC (ODZ84_15505).
4. Nicotinate D-ribonucleotide <=> Deamino-NAD+. ATP + Nicotinate D-ribonucleotide <=> Diphosphate + Deamino-NAD+ (R03005, EC 2.7.7.18). Catalysed by nicotinate-nucleotide adenylyltransferase: nadD (ODZ84_16520).
5. Deamino-NAD+ => NAD+. ATP + Deamino-NAD+ + Ammonia <=> AMP + Diphosphate + NAD+ (R00189, EC 6.3.1.5). Catalysed by NAD+ synthase: nadE (ODZ84_08465).

Further reactions:
  Succinate semialdehyde => Succinate. Succinate semialdehyde + NAD+ + H2O <=> Succinate + NADH + H+ (R00713, EC 1.2.1.16). Catalysed by succinate-semialdehyde dehydrogenase / glutarate-semialdehyde dehydrogenase: ODZ84_11595.
  Succinate semialdehyde => Succinate. Succinate semialdehyde + NADP+ + H2O <=> Succinate + NADPH + H+ (R00714, EC 1.2.1.16, 1.2.1.79). Catalysed by succinate-semialdehyde dehydrogenase / glutarate-semialdehyde dehydrogenase: ODZ84_11595.
  Nicotinate D-ribonucleotide => Nicotinate D-ribonucleoside. Nicotinate D-ribonucleotide + H2O <=> Nicotinate D-ribonucleoside + Orthophosphate (R03346, EC 3.1.3.5). Catalysed by 5'-nucleotidase: ODZ84_18685; 5'/3'-nucleotidase: surE (ODZ84_14240).
  Nicotinate D-ribonucleoside <=> Nicotinate. Nicotinate D-ribonucleoside + Orthophosphate <=> Nicotinate + alpha-D-Ribose 1-phosphate + H+ (R02295, EC 2.4.2.1). Catalysed by purine-nucleoside phosphorylase: ODZ84_11295; purine-nucleoside phosphorylase: deoD (ODZ84_18370).
  Nicotinamide => Nicotinate. Nicotinamide + H2O <=> Nicotinate + Ammonia (R01268, EC 3.5.1.19). Catalysed by nicotinamidase/pyrazinamidase: pncA (ODZ84_02100).
  Nicotinamide D-ribonucleotide <=> NAD+. ATP + Nicotinamide D-ribonucleotide <=> Diphosphate + NAD+ (R00137, EC 2.7.7.18). Catalysed by nicotinate-nucleotide adenylyltransferase: nadD.
  NAD+ => NADP+. ATP + NAD+ <=> ADP + NADP+ (R00104, EC 2.7.1.23). Catalysed by NAD+ kinase: ODZ84_14495.
  NAD+ => Nicotinamide. NAD+ + Histone N6-acetyl-L-lysine + H2O <=> Nicotinamide + Histone-L-lysine + O-Acetyl-ADP-ribose + H+ (R10633, EC 2.3.1.286). Catalysed by NAD-dependent protein deacetylase/lipoamidase: ODZ84_13985, ODZ84_20635.
  NAD+ => Nicotinamide. NAD+ + Protein N6-acetyl-L-lysine + H2O <=> Nicotinamide + Protein lysine + O-Acetyl-ADP-ribose + H+ (R10634, EC 2.3.1.286). Catalysed by NAD-dependent protein deacetylase/lipoamidase: ODZ84_13985, ODZ84_20635.
  Nicotinamide D-ribonucleotide => Nicotinate D-ribonucleotide. Nicotinamide D-ribonucleotide + H2O <=> Nicotinate D-ribonucleotide + Ammonia (R02322, EC 3.5.1.42). Catalysed by nicotinamide-nucleotide amidase: ODZ84_06520, ODZ84_02150.
  Nicotinamide D-ribonucleotide => Nicotinamide-beta-riboside. Nicotinamide D-ribonucleotide + H2O <=> Nicotinamide-beta-riboside + Orthophosphate (R02323, EC 3.1.3.5). Catalysed by 5'-nucleotidase: ODZ84_18685; 5'/3'-nucleotidase: surE.
  Nicotinamide-beta-riboside <=> Nicotinamide. Nicotinamide-beta-riboside + Orthophosphate <=> Nicotinamide + alpha-D-Ribose 1-phosphate (R02294, EC 2.4.2.1). Catalysed by purine-nucleoside phosphorylase: ODZ84_11295; purine-nucleoside phosphorylase: deoD.

Modules complete in this genome:
  NAD biosynthesis, aspartate => quinolinate => NAD (M00115)
